HIF-1 signaling pathway - Pan paniscus (bonobo)
KEGG pathway pps04066
Organism: Pan paniscus (bonobo) (Eukaryotes > Animals > Mammals > Primates)
Derived from the reference map by orthology, which does not show that the pathway is active here.
Class: Environmental Information Processing > Signal transduction

Hypoxia-inducible factor 1 (HIF-1) is a transcription factor that functions as a master regulator of oxygen homeostasis. It consists of two subunits: an inducibly-expressed HIF-1alpha subunit and a constitutively-expressed HIF-1beta subunit. Under normoxia, HIF-1 alpha undergoes hydroxylation at specific prolyl residues which leads to an immediate ubiquitination and subsequent proteasomal degradation of the subunit. In contrast, under hypoxia, HIF-1 alpha subunit becomes stable and interacts with coactivators such as p300/CBP to modulate its transcriptional activity. Eventually, HIF-1 acts as a master regulator of numerous hypoxia-inducible genes under hypoxic conditions. The target genes of HIF-1 encode proteins that increase O2 delivery and mediate adaptive responses to O2 deprivation. Despite its name, HIF-1 is induced not only in response to reduced oxygen availability but also by other stimulants, such as nitric oxide, or various growth factors.

## Interactions and regulation (reference wiring, genes placed by orthology)
* IL6 activates IL6R.
* IL6R indirectly activates STAT3.
* STAT3 induces expression of HIF1A.
* IFNG activates IFNGR1/IFNGR2.
* IFNGR1/IFNGR2 indirectly activates RELA/NFKB1.
* RELA/NFKB1 induces expression of HIF1A.
* INS/EGF/IGF1 activates INSR group (INSR, EGFR, IGF1R, ERBB2).
* INSR group indirectly activates MAP2K1/MAP2K2/100988437 [MAP2K2] and PIK3CD group (PIK3CD, PIK3CB, PIK3CA, PIK3R2, PIK3R3, PIK3R1).
* MAP2K1/MAP2K2/100988437 [MAP2K2] activates MAPK3/MAPK1.
* MAPK3/MAPK1 activates MKNK2/MKNK1.
* MAPK3/MAPK1 inhibits EIF4EBP1.
* MKNK2/MKNK1 activates EIF4E group (EIF4E, EIF4E1B, EIF4E2, 100968316 [EIF4E], 117976254 [EIF4E]).
* EIF4EBP1 inhibits EIF4E group.
* PIK3CD group activates AKT3/AKT1/AKT2.
* AKT3/AKT1/AKT2 indirectly activates MTOR.
* MTOR activates RPS6KB2/RPS6KB1.
* MTOR inhibits EIF4EBP1.
* RPS6KB2/RPS6KB1 activates RPS6/100979187 [RP-S6e].
* Lipopolysaccharide activates TLR4.
* TLR4 indirectly activates RELA/NFKB1.
* The complex of VHL + RBX1/100970959 [RBX1] + ELOB/100994395 [ELOB]/117979314 [ELOB] + ELOC group (ELOC, 100977090 [ELOC], 100980207 [ELOC], 100987164 [ELOC]) inhibits HIF1A by ubiquitination.
* Nitric oxide inhibits EGLN1/EGLN2/EGLN3.
* EGLN1/EGLN2/EGLN3 activates HIF1A.
* Oxygen activates EGLN1/EGLN2/EGLN3.
* Fe2+ activates EGLN1/EGLN2/EGLN3.
* The complex of ARNT + EP300/CREBBP + HIF1A induces expression of TIMP1, LTBR, EPO, TF, TFRC, VEGFA, FLT1, EGF, SERPINE1, ANGPT1/ANGPT2/ANGPT4, TEK, EDN1, NOS2, NOS3, HMOX1, NPPA, SLC2A1, PDK1, HKDC1 group (HKDC1, HK1, HK2, HK3, 100993163 [HK]), PFKP/PFKM/PFKL, GAPDH group (GAPDH, 100982343 [GAPDH], 100991849 [GAPDH], 100992568 [GAPDH]), ALDOC group (ALDOC, ALDOB, ALDOA, 100979723 [ALDO]), PGK2 group (PGK2, PGK1, 100971459 [PGK], 100976996 [PGK]), PFKFB3, LDHB group (LDHB, LDHAL6B, LDHA, LDHC, LDHAL6A, 129393105 [LDH]), BCL2, CDKN1A/CDKN1B and ENO3 group (ENO3, ENO2, ENO1, EDARADD).
* Ascorbate activates EGLN1/EGLN2/EGLN3.
* 2-Oxoglutarate activates EGLN1/EGLN2/EGLN3.
* CYBB activates Superoxide.
* Superoxide activates PLCG1/PLCG2.
* PLCG1/PLCG2 activates Diacylglycerol and D-myo-Inositol 1,4,5-trisphosphate.
* Diacylglycerol activates PRKCA/PRKCB/PRKCG.
* PRKCA/PRKCB/PRKCG activates MTOR.
* PRKCA/PRKCB/PRKCG inhibits EGLN1/EGLN2/EGLN3.
* Calcium cation activates CAMK2A group (CAMK2A, CAMK2G, CAMK2D, CAMK2B).
* CAMK2A group activates EP300/CREBBP.
* PDK1 inhibits PDHA1/PDHA2/PDHB by phosphorylation.

## Genes
* LDHB (100972447): L-lactate dehydrogenase B chain isoform X1 [K00016; EC 1.1.1.27]
* LDHAL6B (100983265): L-lactate dehydrogenase A-like 6B [K00016; EC 1.1.1.27]
* LDHA (100988473): L-lactate dehydrogenase A chain isoform X2 [K00016; EC 1.1.1.27]
* LDHC (100988810): L-lactate dehydrogenase C chain isoform X1 [K00016; EC 1.1.1.27]
* LDHAL6A (100990051): L-lactate dehydrogenase A-like 6A [K00016; EC 1.1.1.27]
* 129393105: L-lactate dehydrogenase A chain-like [K00016; EC 1.1.1.27]
* GAPDH (100978702): glyceraldehyde-3-phosphate dehydrogenase isoform X2 [K00134; EC 1.2.1.12]
* 100982343: glyceraldehyde-3-phosphate dehydrogenase-like [K00134; EC 1.2.1.12]
* 100991849: glyceraldehyde-3-phosphate dehydrogenase [K00134; EC 1.2.1.12]
* 100992568: glyceraldehyde-3-phosphate dehydrogenase-like [K00134; EC 1.2.1.12]
* PDHA1 (100984797): pyruvate dehydrogenase E1 component subunit alpha, somatic form, mitochondrial [K00161; EC 1.2.4.1]
* PDHA2 (100993455): pyruvate dehydrogenase E1 component subunit alpha, testis-specific form, mitochondrial [K00161; EC 1.2.4.1]
* PDHB (100990112): pyruvate dehydrogenase E1 component subunit beta, mitochondrial [K00162; EC 1.2.4.1]
* HMOX1 (100977821): heme oxygenase 1 [K00510; EC 1.14.14.18]
* HKDC1 (100969639): hexokinase HKDC1 [K00844; EC 2.7.1.1]
* HK1 (100969975): hexokinase-1 isoform X2 [K00844; EC 2.7.1.1]
* HK2 (100983149): hexokinase-2 isoform X1 [K00844; EC 2.7.1.1]
* HK3 (100990081): hexokinase-3 [K00844; EC 2.7.1.1]
* 100993163: LOW QUALITY PROTEIN: hexokinase-2-like [K00844; EC 2.7.1.1]
* PFKP (100980605): ATP-dependent 6-phosphofructokinase, platelet type isoform X1 [K00850; EC 2.7.1.11]
* PFKM (100984845): ATP-dependent 6-phosphofructokinase, muscle type isoform X4 [K00850; EC 2.7.1.11]
* PFKL (100993510): ATP-dependent 6-phosphofructokinase, liver type isoform X1 [K00850; EC 2.7.1.11]
* PIK3CD (100989732): phosphatidylinositol 4,5-bisphosphate 3-kinase catalytic subunit delta isoform isoform X1 [K00922; EC 2.7.1.153]
* PIK3CB (100990108): phosphatidylinositol 4,5-bisphosphate 3-kinase catalytic subunit beta isoform isoform X1 [K00922; EC 2.7.1.153]
* PIK3CA (100990828): phosphatidylinositol 4,5-bisphosphate 3-kinase catalytic subunit alpha isoform [K00922; EC 2.7.1.153]
* 100971459: phosphoglycerate kinase 1-like [K00927; EC 2.7.2.3]
* 100976996: LOW QUALITY PROTEIN: phosphoglycerate kinase 1-like [K00927; EC 2.7.2.3]
* PGK2 (100986004): phosphoglycerate kinase 2 [K00927; EC 2.7.2.3]
* PGK1 (100988066): phosphoglycerate kinase 1 [K00927; EC 2.7.2.3]
* PFKFB3 (100995244): 6-phosphofructo-2-kinase / fructose-2,6-biphosphatase 3 [K01103; EC 2.7.1.105, 3.1.3.46]
* PLCG1 (100995010): 1-phosphatidylinositol 4,5-bisphosphate phosphodiesterase gamma-1 isoform X3 [K01116; EC 3.1.4.11]
* 100979723: fructose-bisphosphate aldolase A [K01623; EC 4.1.2.13]
* ALDOC (100984644): fructose-bisphosphate aldolase C [K01623; EC 4.1.2.13]
* ALDOB (100993015): fructose-bisphosphate aldolase B [K01623; EC 4.1.2.13]
* ALDOA (117974219): fructose-bisphosphate aldolase A [K01623; EC 4.1.2.13]
* ENO3 (100980703): beta-enolase isoform X2 [K01689; EC 4.2.1.11]
* ENO2 (100994281): gamma-enolase [K01689; EC 4.2.1.11]
* ENO1 (100995093): alpha-enolase [K01689; EC 4.2.1.11]
* EDARADD (106634315): alpha-enolase-like [K01689; EC 4.2.1.11]
* BCL2 (100992951): apoptosis regulator Bcl-2 [K02161]
* NFKB1 (100979341): nuclear factor NF-kappa-B p105 subunit isoform X1 [K02580]
* PIK3R2 (100969981): phosphatidylinositol 3-kinase regulatory subunit beta [K02649]
* PIK3R3 (100986080): phosphatidylinositol 3-kinase regulatory subunit gamma isoform X2 [K02649]
* PIK3R1 (100994315): phosphatidylinositol 3-kinase regulatory subunit alpha isoform X1 [K02649]
* PRKCA (100967981): protein kinase C alpha type [K02677; EC 2.7.11.13]
* RPS6 (100972194): small ribosomal subunit protein eS6 [K02991]
* 100979187: 40S ribosomal protein S6-like [K02991]
* LTBR (100982660): tumor necrosis factor receptor superfamily member 3 isoform X2 [K03159]
* EIF4E (100967756): eukaryotic translation initiation factor 4E isoform X8 [K03259]
* 100968316: eukaryotic translation initiation factor 4E-like [K03259]
* EIF4E1B (100987712): eukaryotic translation initiation factor 4E type 1B [K03259]
* EIF4E2 (100992392): eukaryotic translation initiation factor 4E type 2 isoform X1 [K03259]
* 117976254: eukaryotic translation initiation factor 4E [K03259]
* 100970959: E3 ubiquitin-protein ligase RBX1-like [K03868; EC 2.3.2.32]
* RBX1 (100981636): E3 ubiquitin-protein ligase RBX1 [K03868; EC 2.3.2.32]
* CUL2 (100987655): cullin-2 [K03870]
* VHL (100986949): von Hippel-Lindau disease tumor suppressor isoform X1 [K03871]
* 100977090: elongin-C-like [K03872]
* 100980207: elongin-C-like [K03872]
* 100987164: elongin-C-like [K03872]
* ELOC (100994363): elongin-C isoform X1 [K03872]
* 100994395: elongin-B [K03873]
* ELOB (117976349): elongin-B isoform X1 [K03873]
* 117979314: elongin-B-like [K03873]
* SERPINE1 (100973457): plasminogen activator inhibitor 1 isoform X2 [K03982]
* EGF (100975632): pro-epidermal growth factor [K04357]
* EGFR (100974885): epidermal growth factor receptor isoform X1 [K04361; EC 2.7.10.1]
* MAP2K1 (100988422): dual specificity mitogen-activated protein kinase kinase 1 [K04368; EC 2.7.12.2]
* MAP2K2 (100977025): dual specificity mitogen-activated protein kinase kinase 2 isoform X3 [K04369; EC 2.7.12.2]
* 100988437: dual specificity mitogen-activated protein kinase kinase 2-like [K04369; EC 2.7.12.2]
* MAPK3 (100979542): mitogen-activated protein kinase 3 isoform X1 [K04371; EC 2.7.11.24]
* MAPK1 (100995567): mitogen-activated protein kinase 1 [K04371; EC 2.7.11.24]
* MKNK2 (100978591): MAP kinase-interacting serine/threonine-protein kinase 2 isoform X2 [K04372; EC 2.7.11.1]
* MKNK1 (100980382): MAP kinase-interacting serine/threonine-protein kinase 1 isoform X8 [K04372; EC 2.7.11.1]
* AKT3 (100969217): RAC-gamma serine/threonine-protein kinase isoform X3 [K04456; EC 2.7.11.1]
* AKT1 (100969444): RAC-alpha serine/threonine-protein kinase [K04456; EC 2.7.11.1]
* AKT2 (100991804): RAC-beta serine/threonine-protein kinase isoform X1 [K04456; EC 2.7.11.1]
* EP300 (100983185): histone acetyltransferase p300 isoform X2 [K04498; EC 2.3.1.48]
* CREBBP (100984888): CREB-binding protein isoform X3 [K04498; EC 2.3.1.48]
* CAMK2A (100973727): calcium/calmodulin-dependent protein kinase type II subunit alpha isoform X3 [K04515; EC 2.7.11.17]
* CAMK2G (100982179): calcium/calmodulin-dependent protein kinase type II subunit gamma isoform X1 [K04515; EC 2.7.11.17]
* CAMK2D (100983859): calcium/calmodulin-dependent protein kinase type II subunit delta isoform X24 [K04515; EC 2.7.11.17]
* CAMK2B (100986246): calcium/calmodulin-dependent protein kinase type II subunit beta isoform X1 [K04515; EC 2.7.11.17]
* INS (100969387): insulin [K04526]
* INSR (100991905): insulin receptor isoform X1 [K04527; EC 2.7.10.1]
* IFNG (100991779): interferon gamma [K04687]
* RPS6KB2 (100986739): ribosomal protein S6 kinase beta-2 isoform X2 [K04688; EC 2.7.11.1]
* RPS6KB1 (100995177): ribosomal protein S6 kinase beta-1 isoform X1 [K04688; EC 2.7.11.1]
* STAT3 (100987766): signal transducer and activator of transcription 3 isoform X7 [K04692]
* RELA (100988429): transcription factor p65 isoform X1 [K04735]
* IL6R (100972031): interleukin-6 receptor subunit alpha isoform X1 [K05055]
* ERBB2 (100977227): receptor tyrosine-protein kinase erbB-2 isoform X1 [K05083; EC 2.7.10.1]
* IGF1R (100981083): insulin-like growth factor 1 receptor isoform X1 [K05087; EC 2.7.10.1]
* FLT1 (100977352): vascular endothelial growth factor receptor 1 isoform X1 [K05096; EC 2.7.10.1]
* TEK (100980629): angiopoietin-1 receptor isoform X1 [K05121; EC 2.7.10.1]
* IFNGR1 (100994342): interferon gamma receptor 1 isoform X1 [K05132]
* IFNGR2 (100988947): interferon gamma receptor 2 isoform X1 [K05133]
* IL6 (100967827): interleukin-6 isoform X2 [K05405]
* EPO (100981507): erythropoietin [K05437]
* VEGFA (100970217): vascular endothelial growth factor A, long form isoform X4 [K05448]
* IGF1 (100982978): insulin-like growth factor I isoform X1 [K05459]
* ANGPT1 (100981222): angiopoietin-1 isoform X1 [K05465]
* ANGPT2 (100980556): angiopoietin-2 isoform X2 [K05466]
* ANGPT4 (100984695): angiopoietin-4 isoform X1 [K05467]
* PLCG2 (100984694): 1-phosphatidylinositol 4,5-bisphosphate phosphodiesterase gamma-2 isoform X1 [K05859; EC 3.1.4.11]
* TFRC (100986593): transferrin receptor protein 1 [K06503]
* CDKN1B (100985362): cyclin-dependent kinase inhibitor 1B [K06624]
* CDKN1A (100977916): cyclin-dependent kinase inhibitor 1 [K06625]
* MTOR (100980204): serine/threonine-protein kinase mTOR [K07203; EC 2.7.11.1]
* EIF4EBP1 (100972246): eukaryotic translation initiation factor 4E-binding protein 1 [K07205]
* SLC2A1 (100991584): solute carrier family 2, facilitated glucose transporter member 1 [K07299]
* HIF1A (100993223): hypoxia-inducible factor 1-alpha isoform X2 [K08268]
* EPAS1 (100975248): endothelial PAS domain-containing protein 1 [K09095]
* ARNT (100973177): aryl hydrocarbon receptor nuclear translocator isoform X2 [K09097]
* EGLN1 (100971263): egl nine homolog 1 isoform X2 [K09592; EC 1.14.11.29]
* EGLN2 (100984867): egl nine homolog 2 isoform X1 [K09592; EC 1.14.11.29]
* EGLN3 (100990967): egl nine homolog 3 [K09592; EC 1.14.11.29]
* TLR4 (100980644): toll-like receptor 4 precursor [K10160]
* PDK1 (100968174): pyruvate dehydrogenase (acetyl-transferring) kinase isozyme 1, mitochondrial isoform X2 [K12077; EC 2.7.11.2]
* NPPA (100976028): natriuretic peptides A [K12334]
* NOS2 (100976546): nitric oxide synthase, inducible isoform X1 [K13241; EC 1.14.13.39]
* NOS3 (100974638): nitric oxide synthase 3 isoform X1 [K13242; EC 1.14.13.39]
* TF (100995326): serotransferrin [K14736]
* EDN1 (100982777): endothelin-1 isoform X1 [K16366]
* TIMP1 (100990914): metalloproteinase inhibitor 1 [K16451]
* PRKCB (100970296): protein kinase C beta type isoform X1 [K19662; EC 2.7.11.13]
* PRKCG (100990245): protein kinase C gamma type [K19663; EC 2.7.11.13]
* CYBB (100982531): cytochrome b-245 heavy chain isoform X1 [K21421; EC 1.-.-.-]
